Organism: Cenchrus purpureus
Source: MapMan bin assignment (PLAZA 5.0)

Purine transporter (4):
GWHGAORA011389, GWHGAORA011628, GWHGAORA037540, GWHGAORA042412

Transporter (24):
GWHGAORA002188, GWHGAORA002383, GWHGAORA007082, GWHGAORA008236, GWHGAORA008517, GWHGAORA014356, GWHGAORA019272, GWHGAORA019826, GWHGAORA020335, GWHGAORA025226, GWHGAORA025269, GWHGAORA030864, GWHGAORA031526, GWHGAORA034957, GWHGAORA036385, GWHGAORA044880, GWHGAORA045506, GWHGAORA048702, GWHGAORA050294, GWHGAORA050348, GWHGAORA050739, GWHGAORA051365, GWHGAORA060700, GWHGAORA064627

MapMan bin: Solute transport > carrier-mediated transport > APC superfamily > NCS-2 family
Identifier: 24.2.3.3
Parent bin: Solute transport > carrier-mediated transport > APC superfamily
Child terms with annotated genes: Solute transport > carrier-mediated transport > APC superfamily > NCS-2 family > purine transporter (AZG) (4); Solute transport > carrier-mediated transport > APC superfamily > NCS-2 family > solute transporter (NAT) (24)
